Path2Models BMID000000142021: Various types of N-glycan biosynthesis
Organism: Pyrobaculum oguniense (strain DSM 13380 / JCM 10595 / TE7)
1 reaction and 1 gene.
The model assigns no subsystems; reactions are grouped by the KEGG pathway of their KEGG reaction, so a group may be only a fragment of its pathway. Arrows are two-way because the pipeline did not curate directions.

- Dolichyl diphosphate + MNXM9288 ⇌ Protein asparagine + MNXM9308 in the intracellular. R05976_c (EC 2.4.99.18), encoded by Pogu_0350.